# C5-Branched dibasic acid metabolism - Rhodocytophaga rosea
KEGG pathway rhoz00660
Organism: Rhodocytophaga rosea (Prokaryotes > Bacteria > Bacteroidota > Rhodocytophaga)
Projected from a reference pathway through KEGG orthologs, so not all of it need apply to this organism.
Class: Metabolism > Carbohydrate metabolism

Isoleucine biosynthesis, pyruvate => 2-oxobutanoate (module M00535, partly present)
1) Pyruvate => (R)-2-Methylmalate. Reaction R07399. No gene is listed for this step.
2) (R)-2-Methylmalate <=> 2-Methylmaleate. (R)-2-Methylmalate <=> 2-Methylmaleate + H2O (R03896, EC 4.2.1.35). Catalysed by 3-isopropylmalate/(R)-2-methylmalate dehydratase large subunit: leuC (GXP67_32405); 3-isopropylmalate/(R)-2-methylmalate dehydratase small subunit: leuD (GXP67_32400).
3) 2-Methylmaleate <=> D-erythro-3-Methylmalate. 2-Methylmaleate + H2O <=> D-erythro-3-Methylmalate (R03898, EC 4.2.1.35). Catalysed by 3-isopropylmalate/(R)-2-methylmalate dehydratase large subunit: leuC; 3-isopropylmalate/(R)-2-methylmalate dehydratase small subunit: leuD.
4) D-erythro-3-Methylmalate <=> 2-Oxobutanoate. 2-Oxobutanoate + CO2 + NADH + H+ <=> D-erythro-3-Methylmalate + NAD+ (R00994, EC 1.1.1.85). Catalysed by 3-isopropylmalate dehydrogenase: leuB (GXP67_32395).

Further reactions
- Pyruvate => (S)-2-Acetolactate. (S)-2-Acetolactate + CO2 <=> 2 Pyruvate (R00226, EC 2.2.1.6). Catalysed by acetolactate synthase I/II/III large subunit: ilvB (GXP67_32420); acetolactate synthase I/III small subunit: ilvN (GXP67_32415).
- Itaconate <=> Itaconyl-CoA. ATP + Itaconate + CoA <=> ADP + Orthophosphate + Itaconyl-CoA (R02404, EC 6.2.1.5). Catalysed by succinyl-CoA synthetase alpha subunit: sucD (GXP67_08125); succinyl-CoA synthetase beta subunit: sucC (GXP67_35190).
